A KEGG organism pathway
Organism: Lutzomyia longipalpis (Eukaryotes > Animals > Insects > Diptera)
Genes are placed on KEGG's reference pathway by orthology. The organism may not use every step.
Only part of this genome's gene assignments is listed here.

## Reaction sequence 1 (genes listed for only part of it)
1. C22970 => C22971. C22970 + H2O <=> C22971 + Hexadecanoic acid (R13398, EC 3.-.-.-). Catalysed by GPI inositol-deacylase: 129789303.
2. C22971 => C22963. C22971 + H2O <=> C22963 + Ethanolamine phosphate (R13399, EC 3.1.-.-). Catalysed by ethanolamine phosphate phosphodiesterase: PGAP5 (129788432).
3. C22963 => C22964. C22963 + H2O <=> C22964 + Unsaturated fatty acid (R13394, EC 3.1.1.-). Catalysed by post-GPI attachment to proteins factor 3: PGAP3 (129791614).
4. C22964 => C22965. Reaction R13396.

## Reaction sequence 2 (genes listed for only part of it)
1. 1-Phosphatidyl-D-myo-inositol => (GlcNAc)1 (Ino-P)1. UDP-N-acetyl-D-glucosamine + 1-Phosphatidyl-D-myo-inositol <=> UDP + G00143 (R05916, EC 2.4.1.198). Catalysed by phosphatidylinositol N-acetylglucosaminyltransferase subunit A: PIG-A (129786573); phosphatidylinositol N-acetylglucosaminyltransferase subunit C: PIG-C (129794137); phosphatidylinositol N-acetylglucosaminyltransferase subunit Q: PIG-Q (129791438); phosphatidylinositol N-acetylglucosaminyltransferase subunit P: PIG-P (129796243).
2. (GlcNAc)1 (Ino-P)1 => (GlcN)1 (Ino-P)1. G00143 + H2O <=> G00144 + Acetate (R05917, EC 3.5.1.89). Catalysed by N-acetylglucosaminylphosphatidylinositol deacetylase: PIG-L (129795819).
3. (GlcN)1 (Ino-P)1 => (GlcN)1 (Ino(acyl)-P)1. Reaction R05918.
4. (GlcN)1 (Ino(acyl)-P)1 => (GlcN)1 (Ino(acyl)-P)1 (Man)1. Dolichyl phosphate D-mannose + G00145 <=> Dolichyl phosphate + G00146 (R05919, EC 2.4.1.-). Catalysed by GPI mannosyltransferase 1 subunit M: PIG-M (129795041); GPI mannosyltransferase 1 subunit X: PIG-X (129786510).
5. (GlcN)1 (Ino(acyl)-P)1 (Man)1 <=> (GlcN)1 (Ino(acyl)-P)1 (Man)2. G00146 + Dolichyl phosphate D-mannose <=> G13128 + Dolichyl phosphate (R12350, EC 2.4.1.-). Catalysed by GPI mannosyltransferase 2: PIG-V (129786947).
6. (GlcN)1 (Ino(acyl)-P)1 (Man)2 <=> (GlcN)1 (Ino(acyl)-P)1 (Man)2 (EtN)1 (P)1. G13128 + Phosphatidylethanolamine <=> G00148 + 1,2-Diacyl-sn-glycerol (R12351, EC 2.7.-.-). Catalysed by GPI ethanolamine phosphate transferase 1: PIG-N (129793842).
7. (GlcN)1 (Ino(acyl)-P)1 (Man)2 (EtN)1 (P)1 => (GlcN)1 (Ino(acyl)-P)1 (Man)3 (EtN)1 (P)1. Dolichyl phosphate D-mannose + G00148 <=> Dolichyl phosphate + G00149 (R05922, EC 2.4.1.-). Catalysed by GPI mannosyltransferase 3: PIG-B (129794093).
8. (GlcN)1 (Ino(acyl)-P)1 (Man)3 (EtN)1 (P)1 => (GlcN)1 (Ino(acyl)-P)1 (Man)3 (EtN)2 (P)2. Phosphatidylethanolamine + G00149 <=> 1,2-Diacyl-sn-glycerol + G13044 (R08107, EC 2.7.-.-). Catalysed by GPI ethanolamine phosphate transferase 3 subunit O: PIG-O (129792569).
9. (GlcN)1 (Ino(acyl)-P)1 (Man)3 (EtN)2 (P)2 => (GlcN)1 (Ino(acyl)-P)1 (Man)3 (EtN)3 (P)3. Phosphatidylethanolamine + G13044 <=> 1,2-Diacyl-sn-glycerol + G13152 (R12702, EC 2.7.-.-). Catalysed by ethanolamine phosphate transferase 2 subunit G: PIG-G (129794218).

## Further reactions
* Dolichyl phosphate D-mannose + (GlcN)1 (Ino(acyl)-P)1 (Man)3 (EtN)1 (P)1 => (GlcN)1 (Ino(acyl)-P)1 (Man)4 (EtN)1 (P)1. Dolichyl phosphate D-mannose + G00149 <=> Dolichyl phosphate + G00140 (R07129, EC 2.4.1.-). Catalysed by GPI mannosyltransferase 4: PIG-Z (129794583).
* (GlcN)1 (Ino(acyl)-P)1 (Man)4 (EtN)1 (P)1 + Phosphatidylethanolamine => (GlcN)1 (Ino(acyl)-P)1 (Man)4 (EtN)2 (P)2. Phosphatidylethanolamine + G00140 <=> 1,2-Diacyl-sn-glycerol + G00141 (R05923, EC 2.7.-.-). Catalysed by GPI ethanolamine phosphate transferase 3 subunit O: PIG-O.
* (GlcN)1 (Ino(acyl)-P)1 (Man)4 (EtN)2 (P)2 + Phosphatidylethanolamine => (GlcN)1 (Ino(acyl)-P)1 (Man)4 (EtN)3 (P)3. Phosphatidylethanolamine + G00141 <=> 1,2-Diacyl-sn-glycerol + G00151 (R05924, EC 2.7.-.-). Catalysed by ethanolamine phosphate transferase 2 subunit G: PIG-G.
* C22972 => Hexadecanoic acid + C22966. C22972 + H2O <=> C22966 + Hexadecanoic acid (R12687, EC 3.-.-.-). Catalysed by GPI inositol-deacylase: 129789303.
* C22966 => C22967. C22966 + H2O <=> C22967 + Unsaturated fatty acid (R13395, EC 3.1.1.-). Catalysed by post-GPI attachment to proteins factor 3: PGAP3.

## Other genes on the map
* GAA1 (129796089): GPI-anchor transamidase subunit GAA1 [K05289]
* PIG-K (129788003): GPI-anchor transamidase subunit K [K05290]
* 129785840: GPI-anchor transamidase subunit S [K05291]
* PIG-T (129790692): GPI-anchor transamidase subunit T [K05292]
* PIG-U (129793466): GPI-anchor transamidase subunit U [K05293]

This pathway is Glycosylphosphatidylinositol (GPI)-anchor biosynthesis - Lutzomyia longipalpis.
KEGG pathway lll00563
Class: Metabolism > Glycan biosynthesis and metabolism

## Modules complete in this genome
* GPI-anchor remodeling (M00983)
